Oxidative phosphorylation in Penicillium arizonense

Class: Energy metabolism. Proteins placed by automatic annotation (unreviewed entries).

Other members. Genes: PENARI_c017G00936 (A0A1F5LAV5), PENARI_c016G09014 (A0A1F5LC06), PENARI_c002G06018 (A0A1F5LWE5)
